Urate degradation in Sinocyclocheilus anshuiensis

Class: Purine metabolism. Proteins placed by automatic annotation (unreviewed entries).

Sub-pathway: (S)-allantoin from urate
Step 1 of 3: factor independent urate hydroxylase (EC 1.7.3.3). Genes: uox (A0A671P1B3), LOC107658581 (A0A671QWU0)
  urate + O2 + H2O = 5-hydroxyisourate + H2O2 [RHEA:21368]
Step 3 of 3: 2-oxo-4-hydroxy-4-carboxy-5-ureidoimidazoline decarboxylase (EC 4.1.1.97). Genes: LOC107701650 (A0A671RU34), urad (A0A671T3B0)
  5-hydroxy-2-oxo-4-ureido-2,5-dihydro-1H-imidazole-5-carboxylate + H(+) = (S)-allantoin + CO2 [RHEA:26301]
